Thiamine diphosphate biosynthesis in Mycobacterium tuberculosis H37Rv

Class: Cofactor biosynthesis. Proteins placed by automatic annotation (unreviewed entries).

Member: glycine oxidase (EC 1.4.3.19). Genes: thiO (Rv0415, P96261)
  glycine + O2 + H2O = glyoxylate + H2O2 + NH4(+) [RHEA:11532]
